Target: A6HSQ5
Organism: Rattus norvegicus (translated from human by orthology)
Identifier: A6HSQ5

Regulation collected from pathway and interaction resources:
1. Prkca acts on A6HSQ5 [CA1, Cui2007, HPRD, PhosphoPoint, REACH, RLIMS-P, Sparser, Wang, iPTMnet; PMID 10340301, 11007882, 7844141, 9405395, 22129425]
2. Ephb2 acts on A6HSQ5 [HPRD, PhosphoPoint; PMID 10839360, 9883737]
3. Erbb2 acts on A6HSQ5 [HPRD, PhosphoPoint; PMID 11278603]
4. Gsk3b acts on A6HSQ5 [PhosphoSite, iPTMnet; PMID 26472923]
5. Prkcg (Protein kinase C gamma type) acts on A6HSQ5 [HPRD, PhosphoPoint, SPIKE; PMID 16713569]
6. Binding partners, no direction known: A0A0G2KA71 [HINT, HPRD; PMID 15811349, 33961781]; A0A8I5ZL08 [HINT, HPRD; PMID 15811349, 33961781]; A0A8I6GL70 [HPRD, SPIKE; PMID 16713569]; A6HSQ5 [HINT, HPRD, HuRI; PMID 11802773, 16055064, 29280296, 30194389, 9405395]; A6J690 [HPRD, SPIKE; PMID 16713569]; A6JIA2 [HPRD, SPIKE; PMID 11641419]; A6JL86 [CA1, Cui2007, HINT, HPRD, Lit-BM-17, Wang; PMID 11891216, 12597860, 35914814]; A6JML7 [HINT, HPRD, Lit-BM-17; PMID 10027300, 11891216]; AABR07006111.1 [HINT, HPRD; PMID 15811349, 33961781]; Asic2 [HINT, HPRD, SPIKE; PMID 11739374, 11802773, 16713569]; Atxn3 [HPRD, SPIKE; PMID 16713569]; Atxn7 [HPRD, SPIKE; PMID 16713569]; Atxn7l3 [HPRD, SPIKE; PMID 16713569, 17145710]; Cacna1c [HINT, IntAct; PMID 37207277, 21653829]; Coil [HPRD, SPIKE; PMID 16713569]; Efnb1 [HINT, HPRD; PMID 33961781, 9883737]; F11r [HINT, HPRD; PMID 15811349, 33961781]; Fxn [HPRD, SPIKE; PMID 16713569]; Gfi1 [HPRD, SPIKE; PMID 16713569]; Gpatch2 [HuRI, IntAct; PMID 32296183]; Gpr37 [LMPID, Lit-BM-17; PMID 24749734]; Gria1 [CA1, Cui2007, HPRD, Wang; PMID 10340301, 11891216]; Gria4 [HPRD, Lit-BM-17; PMID 10027300, 11891216]; Grik2 [BioGRID, HPRD, Lit-BM-17; PMID 18692513, 12597860]; Grm3 [HPRD, Lit-BM-17; PMID 11891216]; Sacs [HPRD, SPIKE; PMID 16713569]; Usp7 [HPRD, SPIKE; PMID 16713569]